A KEGG organism pathway
Organism: Metabacillus sediminilitoris (Prokaryotes > Bacteria > Bacilli > Metabacillus)
Genes are placed on KEGG's reference pathway by orthology. The organism may not use every step.

Reaction sequence 1 (genes listed for only part of it):
(1) Palmitoyl-CoA => trans-Hexadec-2-enoyl-CoA. Reaction R01279. No gene is listed for this step.
(2) trans-Hexadec-2-enoyl-CoA <=> (S)-3-Hydroxyhexadecanoyl-CoA. (S)-3-Hydroxyhexadecanoyl-CoA <=> trans-Hexadec-2-enoyl-CoA + H2O (R04738, EC 4.2.1.17). Catalysed by enoyl-CoA hydratase: GMB29_20660.
(3) (S)-3-Hydroxyhexadecanoyl-CoA <=> 3-Oxopalmitoyl-CoA. (S)-3-Hydroxyhexadecanoyl-CoA + NAD+ <=> 3-Oxopalmitoyl-CoA + NADH + H+ (R04737, EC 1.1.1.35). Catalysed by 3-hydroxyacyl-CoA dehydrogenase: GMB29_23175.
(4) 3-Oxopalmitoyl-CoA <=> Tetradecanoyl-CoA + Acetyl-CoA. Tetradecanoyl-CoA + Acetyl-CoA <=> CoA + 3-Oxopalmitoyl-CoA (R03991, EC 2.3.1.16). Catalysed by acetyl-CoA acyltransferase: GMB29_23170.
(5) Tetradecanoyl-CoA => trans-Tetradec-2-enoyl-CoA. Reaction R03990. No gene is listed for this step.
(6) trans-Tetradec-2-enoyl-CoA <=> (S)-3-Hydroxytetradecanoyl-CoA. (S)-3-Hydroxytetradecanoyl-CoA <=> trans-Tetradec-2-enoyl-CoA + H2O (R04740, EC 4.2.1.17). Catalysed by enoyl-CoA hydratase: GMB29_20660.
(7) (S)-3-Hydroxytetradecanoyl-CoA <=> 3-Oxotetradecanoyl-CoA. (S)-3-Hydroxytetradecanoyl-CoA + NAD+ <=> 3-Oxotetradecanoyl-CoA + NADH (R04739, EC 1.1.1.35). Catalysed by 3-hydroxyacyl-CoA dehydrogenase: GMB29_23175.
(8) 3-Oxotetradecanoyl-CoA <=> Lauroyl-CoA + Acetyl-CoA. Lauroyl-CoA + Acetyl-CoA <=> CoA + 3-Oxotetradecanoyl-CoA (R03858, EC 2.3.1.16). Catalysed by acetyl-CoA acyltransferase: GMB29_23170.
(9) Lauroyl-CoA => 2-trans-Dodecenoyl-CoA. Reaction R03857. No gene is listed for this step.
(10) 2-trans-Dodecenoyl-CoA <=> (S)-3-Hydroxydodecanoyl-CoA. (S)-3-Hydroxydodecanoyl-CoA <=> 2-trans-Dodecenoyl-CoA + H2O (R04170, EC 4.2.1.17). Catalysed by enoyl-CoA hydratase: GMB29_20660.
(11) (S)-3-Hydroxydodecanoyl-CoA <=> 3-Oxododecanoyl-CoA. (S)-3-Hydroxydodecanoyl-CoA + NAD+ <=> 3-Oxododecanoyl-CoA + NADH + H+ (R04741, EC 1.1.1.35). Catalysed by 3-hydroxyacyl-CoA dehydrogenase: GMB29_23175.
(12) 3-Oxododecanoyl-CoA <=> Decanoyl-CoA + Acetyl-CoA. Decanoyl-CoA + Acetyl-CoA <=> CoA + 3-Oxododecanoyl-CoA (R04742, EC 2.3.1.16). Catalysed by acetyl-CoA acyltransferase: GMB29_23170.
(13) Decanoyl-CoA => trans-Dec-2-enoyl-CoA. Reaction R04754. No gene is listed for this step.
(14) trans-Dec-2-enoyl-CoA <=> (S)-Hydroxydecanoyl-CoA. (S)-Hydroxydecanoyl-CoA <=> trans-Dec-2-enoyl-CoA + H2O (R04744, EC 4.2.1.17). Catalysed by enoyl-CoA hydratase: GMB29_20660.
(15) (S)-Hydroxydecanoyl-CoA <=> 3-Oxodecanoyl-CoA. (S)-Hydroxydecanoyl-CoA + NAD+ <=> 3-Oxodecanoyl-CoA + NADH + H+ (R04743, EC 1.1.1.35). Catalysed by 3-hydroxyacyl-CoA dehydrogenase: GMB29_23175.
(16) 3-Oxodecanoyl-CoA <=> Octanoyl-CoA + Acetyl-CoA. Octanoyl-CoA + Acetyl-CoA <=> CoA + 3-Oxodecanoyl-CoA (R03778, EC 2.3.1.16). Catalysed by acetyl-CoA acyltransferase: GMB29_23170.
(17) Octanoyl-CoA => trans-Oct-2-enoyl-CoA. Reaction R03777. No gene is listed for this step.
(18) trans-Oct-2-enoyl-CoA <=> (S)-3-Hydroxyoctanoyl-CoA. (S)-3-Hydroxyoctanoyl-CoA <=> trans-Oct-2-enoyl-CoA + H2O (R04746, EC 4.2.1.17). Catalysed by enoyl-CoA hydratase: GMB29_20660.
(19) (S)-3-Hydroxyoctanoyl-CoA <=> 3-Oxooctanoyl-CoA. (S)-3-Hydroxyoctanoyl-CoA + NAD+ <=> 3-Oxooctanoyl-CoA + NADH + H+ (R04745, EC 1.1.1.35). Catalysed by 3-hydroxyacyl-CoA dehydrogenase: GMB29_23175.
(20) 3-Oxooctanoyl-CoA <=> Hexanoyl-CoA + Acetyl-CoA. Hexanoyl-CoA + Acetyl-CoA <=> CoA + 3-Oxooctanoyl-CoA (R04747, EC 2.3.1.16). Catalysed by acetyl-CoA acyltransferase: GMB29_23170.
(21) Hexanoyl-CoA => trans-Hex-2-enoyl-CoA. Hexanoyl-CoA + FAD <=> trans-Hex-2-enoyl-CoA + FADH2 (R04751, EC 1.3.8.1). Catalysed by butyryl-CoA dehydrogenase: GMB29_13410, GMB29_25765.
(22) trans-Hex-2-enoyl-CoA <=> (S)-Hydroxyhexanoyl-CoA. Reaction R04749. No gene is listed for this step.
(23) (S)-Hydroxyhexanoyl-CoA <=> 3-Oxohexanoyl-CoA. (S)-Hydroxyhexanoyl-CoA + NAD+ <=> 3-Oxohexanoyl-CoA + NADH + H+ (R04748, EC 1.1.1.35). Catalysed by 3-hydroxyacyl-CoA dehydrogenase: GMB29_23175.
(24) 3-Oxohexanoyl-CoA <=> Butanoyl-CoA + Acetyl-CoA. Acetyl-CoA + Butanoyl-CoA <=> CoA + 3-Oxohexanoyl-CoA (R01177, EC 2.3.1.16, 2.3.1.9). Catalysed by acetyl-CoA C-acetyltransferase: GMB29_10065, GMB29_10450, GMB29_10610, GMB29_12295, GMB29_21845, GMB29_23545, GMB29_25780; acetyl-CoA acyltransferase: GMB29_23170.
(25) Butanoyl-CoA => Crotonoyl-CoA. Butanoyl-CoA + FAD <=> FADH2 + Crotonoyl-CoA (R01175, EC 1.3.8.1). Catalysed by butyryl-CoA dehydrogenase: GMB29_13410, GMB29_25765.
(26) Crotonoyl-CoA <=> (S)-3-Hydroxybutanoyl-CoA. (S)-3-Hydroxybutanoyl-CoA <=> Crotonoyl-CoA + H2O (R03026, EC 4.2.1.17). Catalysed by enoyl-CoA hydratase: GMB29_20660.
(27) (S)-3-Hydroxybutanoyl-CoA <=> Acetoacetyl-CoA. (S)-3-Hydroxybutanoyl-CoA + NAD+ <=> Acetoacetyl-CoA + NADH + H+ (R01975, EC 1.1.1.35). Catalysed by 3-hydroxyacyl-CoA dehydrogenase: GMB29_23175.
(28) Acetoacetyl-CoA <=> Acetyl-CoA. 2 Acetyl-CoA <=> CoA + Acetoacetyl-CoA (R00238, EC 2.3.1.16, 2.3.1.9). Catalysed by acetyl-CoA C-acetyltransferase: GMB29_10065, GMB29_10450, GMB29_10610, GMB29_12295, GMB29_21845, GMB29_23545, GMB29_25780; acetyl-CoA acyltransferase: GMB29_23170.

Further reactions:
Hexadecanoic acid <=> Palmitoyl-CoA. ATP + Hexadecanoic acid + CoA <=> AMP + Palmitoyl-CoA + Diphosphate (R01280, EC 6.2.1.3). Catalysed by long-chain-fatty-acid---CoA ligase: GMB29_04445, GMB29_20670.
Primary alcohol <=> Aldehyde. Primary alcohol + NAD+ <=> Aldehyde + NADH + H+ (R00623, EC 1.1.1.1). Catalysed by alcohol dehydrogenase: GMB29_09460; S-(hydroxymethyl)glutathione dehydrogenase / alcohol dehydrogenase: GMB29_06400.
Aldehyde <=> Fatty acid. Aldehyde + NAD+ + H2O <=> Fatty acid + NADH + H+ (R00631, EC 1.2.1.3). Catalysed by aldehyde dehydrogenase (NAD+): GMB29_05665, GMB29_09435, GMB29_10935.

This pathway is Fatty acid degradation - Metabacillus sediminilitoris.
KEGG pathway msem00071
Class: Metabolism > Lipid metabolism

Modules complete in this genome:
beta-Oxidation, acyl-CoA synthesis (M00086)
